AGORA 1.03 Veillonella ratti ACS-216-V-Col6b: Glycerophospholipid metabolism
Organism: Veillonella ratti ACS-216-V-Col6b
95 reactions and 12 genes.

1. S-adenosylhomocysteine nucleosidase, EC 3.2.2.9
   S-Adenosyl-L-homocysteine + H2O => Adenine + S-Ribosyl-L-homocysteine  (cytosol)

2. 14-methyl-hexa-decanoyl-ACP[acyl-carrier-protein] transferase
   14-methyl-hexa-decanoyl-ACP + CoA <=> acyl carrier protein + fa12coa,Anteiso-C17:0 CoA Anteisoheptadecanoyl-CoA  (cytosol)
   Genes: g.28045.CDS.901

3. 2-methylbutanoyl-CoA[acyl-carrier-protein] transferase
   2-methylbutanoyl-CoA(4-) + acyl carrier protein <=> 2-methylbutanoyl-ACP,2-methylbutyryl-ACP + CoA  (cytosol)
   Genes: g.28045.CDS.901

4. 12-methyl-tetra-decanoyl-ACP[acyl-carrier-protein] transferase
   12-methyl-tetra-decanoyl-ACP + CoA <=> acyl carrier protein + fa4coa,Anteiso-C15:0 CoA Anteisopentadecanoyl-CoA  (cytosol)
   Genes: g.28045.CDS.901

5. 2-methylpropionyl-CoA[acyl-carrier-protein] transferase
   acyl carrier protein + isobutyryl-CoA(4-) <=> 2-methylpropionyl-ACP,isobutyryl-ACP + CoA  (cytosol)
   Genes: g.28045.CDS.901

6. 14-methyl-pentadecanoyl-ACP[acyl-carrier-protein] transferase
   14-methyl-pentadecanoyl-ACP + CoA <=> acyl carrier protein + fa6coa,Iso-C16:0 CoA Isohexadecanoyl-CoA  (cytosol)
   Genes: g.28045.CDS.901

7. 15-methyl-hexa-decanoyl-ACP[acyl-carrier-protein] transferase
   15-methyl-hexa-decanoyl-ACP + CoA <=> acyl carrier protein + fa11coa, Iso-C17:0 CoA Isoheptadecanoyl-CoA  (cytosol)
   Genes: g.28045.CDS.901

8. 13-methyl-tetra-decanoyl-ACP[acyl-carrier-protein] transferase
   13-methyl-tetra-decanoyl-ACP + CoA <=> acyl carrier protein + fa3coa,Iso-C15:0 CoA Isopentadecanoyl-CoA  (cytosol)
   Genes: g.28045.CDS.901

9. 12-methyl-tridecanoyl-ACP[acyl-carrier-protein] transferase
   12-methyl-tridecanoyl-ACP + CoA <=> acyl carrier protein + fa1coa,Iso-C14:0 CoA Isotetradecanoyl-CoA  (cytosol)
   Genes: g.28045.CDS.901

10. 3-methylbutanoyl-CoA[acyl-carrier-protein] transferase
   acyl carrier protein + Isovaleryl-CoA <=> 3-methylbutanoyl-ACP,isovaleryl-ACP + CoA  (cytosol)
   Genes: g.28045.CDS.901

11. hexadecanoyl-ACP[acyl-carrier-protein] transferase
   CoA + Palmitoyl-ACP (n-C16:0ACP) <=> acyl carrier protein + Palmitoyl-CoA (n-C16:0CoA)  (cytosol)
   Genes: g.28045.CDS.901

12. stearyl-ACP[acyl-carrier-protein] transferase
   CoA + Octadecanoyl-ACP (n-C18:0ACP) <=> acyl carrier protein + Stearoyl-CoA (n-C18:0CoA)  (cytosol)
   Genes: g.28045.CDS.901

13. tetradecanoyl-ACP[acyl-carrier-protein] transferase
   CoA + Myristoyl-ACP (n-C14:0ACP) <=> acyl carrier protein + Tetradecanoyl-CoA (n-C14:0CoA)  (cytosol)
   Genes: g.28045.CDS.901

14. myristoyl-1-acylglycerol-3-phosphate O-acyltransferase
   1-tetradecanoyl-sn-glycerol 3-phosphate + Tetradecanoyl-CoA (n-C14:0CoA) => CoA + 1,2-ditetradecanoyl-sn-glycerol 3-phosphate  (cytosol)
   Genes: g.28045.CDS.1234

15. CDP-diacylglycerol synthetase (n-C14:0), EC 2.7.7.41
   CTP + H+ + 1,2-ditetradecanoyl-sn-glycerol 3-phosphate => CDP-1,2-ditetradecanoylglycerol + Diphosphate  (cytosol)
   Genes: g.28045.CDS.1312

16. Phosphatidylserine syntase (n-C14:0)
   CDP-1,2-ditetradecanoylglycerol + L-serine => CMP + H+ + phosphatidylserine (ditetradecanoyl, n-C14:0)  (cytosol)
   Genes: g.28045.CDS.970

17. Phosphatidylserine decarboxylase (n-C14:0)
   H+ + phosphatidylserine (ditetradecanoyl, n-C14:0) => CO2 + phosphatidylethanolamine (ditetradecanoyl, n-C14:0)  (cytosol)
   Genes: g.28045.CDS.1647

18. stearoyl-1-acylglycerol-3-phosphate O-acyltransferase
   1-octadecanoyl-sn-glycerol 3-phosphate + Stearoyl-CoA (n-C18:0CoA) => CoA + 1,2-dioctadecanoyl-sn-glycerol 3-phosphate  (cytosol)
   Genes: g.28045.CDS.1234

19. CDP-diacylglycerol synthetase (n-C18:0), EC 2.7.7.41
   CTP + H+ + 1,2-dioctadecanoyl-sn-glycerol 3-phosphate => CDP-1,2-dioctadecanoylglycerol + Diphosphate  (cytosol)
   Genes: g.28045.CDS.1312

20. Phosphatidylglycerol synthase (n-C18:0), EC 2.7.8.5
   CDP-1,2-dioctadecanoylglycerol + Glycerol 3-phosphate => CMP + H+ + Phosphatidylglycerophosphate (dioctadecanoyl, n-C18:0)  (cytosol)
   Genes: unknown gene

21. phosphatidylglycerol phosphate phosphatase (n-C18:0), EC 3.1.3.27
   H2O + Phosphatidylglycerophosphate (dioctadecanoyl, n-C18:0) => Phosphatidylglycerol (dioctadecanoyl, n-C18:0) + phosphate  (cytosol)
   Genes: unknown gene

22. stearoyl-cardiolipin synthase
   2 Phosphatidylglycerol (dioctadecanoyl, n-C18:0) <=> cardiolipin (tetraoctadecanoyl, n-C18:0) + Glycerol  (cytosol)
   Genes: unknown gene

23. anteisoheptadecanoyl-cardiolipin synthase
   2 Phosphatidylglycerol (14-methyl-hexadecanoyl, anteiso-C17) <=> cardiolipin (14-methyl-hexadecanoyl, anteiso-C17) + Glycerol  (cytosol)
   Genes: unknown gene

24. isoheptadecanoyl-cardiolipin synthase
   2 Phosphatidylglycerol (15-methyl-hexadecanoyl, iso-C17) <=> cardiolipin (15-methyl-hexadecanoyl, iso-C17) + Glycerol  (cytosol)
   Genes: unknown gene

25. Phosphatidylserine syntase (n-C18:0), EC 2.7.8.8
   CDP-1,2-dioctadecanoylglycerol + L-serine => CMP + H+ + phosphatidylserine (dioctadecanoyl, n-C18:0)  (cytosol)
   Genes: g.28045.CDS.970

26. Phosphatidylserine decarboxylase (n-C18:0), EC 4.1.1.65
   H+ + phosphatidylserine (dioctadecanoyl, n-C18:0) => CO2 + phosphatidylethanolamine (dioctadecanoyl, n-C18:0)  (cytosol)
   Genes: g.28045.CDS.1647

27. palmitoyl-1-acylglycerol-3-phosphate O-acyltransferase
   1-hexadecanoyl-sn-glycerol 3-phosphate + Palmitoyl-CoA (n-C16:0CoA) => CoA + 1,2-dihexadecanoyl-sn-glycerol 3-phosphate  (cytosol)
   Genes: g.28045.CDS.1234

28. CDP-diacylglycerol synthetase (n-C16:0), EC 2.7.7.41
   CTP + H+ + 1,2-dihexadecanoyl-sn-glycerol 3-phosphate => CDP-1,2-dihexadecanoylglycerol + Diphosphate  (cytosol)
   Genes: g.28045.CDS.1312

29. Phosphatidylserine syntase (n-C16:0), EC 2.7.8.8
   CDP-1,2-dihexadecanoylglycerol + L-serine => CMP + H+ + phosphatidylserine (dihexadecanoyl, n-C16:0)  (cytosol)
   Genes: g.28045.CDS.970

30. Phosphatidylserine decarboxylase (n-C16:0), EC 4.1.1.65
   H+ + phosphatidylserine (dihexadecanoyl, n-C16:0) => CO2 + phosphatidylethanolamine (dihexadecanoyl, n-C16:0)  (cytosol)
   Genes: g.28045.CDS.1647

31. isotetradecanoyl-1-acylglycerol-3-phosphate O-acyltransferase
   1-isotetradecanoyl-sn-glycerol 3-phosphate (12-methyl-tridecanoyl, iso-C14) + fa1coa,Iso-C14:0 CoA Isotetradecanoyl-CoA => CoA + H+ + 1,2-diisotetradecanoyl-sn-glycerol 3-phosphate (12-methyl-tridecanoyl, iso-C14)  (cytosol)
   Genes: g.28045.CDS.1234

32. isotetradecanoyl-phosphatidate cytidylyltransferase
   CTP + H+ + 1,2-diisotetradecanoyl-sn-glycerol 3-phosphate (12-methyl-tridecanoyl, iso-C14) => CDP-1,2-diisotetradecanoylglycerol (12-methyl-tridecanoyl, iso-C14) + Diphosphate  (cytosol)
   Genes: g.28045.CDS.1312

33. isotetradecanoyl-CDPdiacylglycerol-serine O-phosphatidyltransferase
   CDP-1,2-diisotetradecanoylglycerol (12-methyl-tridecanoyl, iso-C14) + L-serine => CMP + H+ + Phosphatidylserine (12-methyl-tridecanoyl, iso-C14)  (cytosol)
   Genes: g.28045.CDS.970

34. isotetradecanoyl-phosphatidylserine decarboxylase
   H+ + Phosphatidylserine (12-methyl-tridecanoyl, iso-C14) => CO2 + Phosphatidylethanolamine (12-methyl-tridecanoyl, iso-C14)  (cytosol)
   Genes: g.28045.CDS.1647

35. isotetradecanoyl-glycerol-3-phosphate O-acyltransferase
   Glycerol 3-phosphate + H+ + fa1coa,Iso-C14:0 CoA Isotetradecanoyl-CoA => 1-isotetradecanoyl-sn-glycerol 3-phosphate (12-methyl-tridecanoyl, iso-C14) + CoA  (cytosol)
   Genes: g.28045.CDS.1701 and (g.28045.CDS.12 or g.28045.CDS.265)

36. isopentadecanoyl-1-acylglycerol-3-phosphate O-acyltransferase
   1-isopentadecanoyl-sn-glycerol 3-phosphate (13-methyl-tetradecanoyl, iso-C15) + fa3coa,Iso-C15:0 CoA Isopentadecanoyl-CoA => CoA + H+ + 1,2-diisopentadecanoyl-sn-glycerol 3-phosphate (13-methyl-tetradecanoyl, iso-C15)  (cytosol)
   Genes: g.28045.CDS.1234

37. isopentadecanoyl-phosphatidate cytidylyltransferase
   CTP + H+ + 1,2-diisopentadecanoyl-sn-glycerol 3-phosphate (13-methyl-tetradecanoyl, iso-C15) => CDP-1,2-diisopentadecanoylglycerol (13-methyl-tetradecanoyl, iso-C15) + Diphosphate  (cytosol)
   Genes: g.28045.CDS.1312

38. isopentadecanoyl-CDPdiacylglycerol-serine O-phosphatidyltransferase
   CDP-1,2-diisopentadecanoylglycerol (13-methyl-tetradecanoyl, iso-C15) + L-serine => CMP + H+ + Phosphatidylserine (13-methyl-tetradecanoyl, iso-C15)  (cytosol)
   Genes: g.28045.CDS.970

39. isopentadecanoyl-phosphatidylserine decarboxylase
   H+ + Phosphatidylserine (13-methyl-tetradecanoyl, iso-C15) => CO2 + Phosphatidylethanolamine (13-methyl-tetradecanoyl, iso-C15)  (cytosol)
   Genes: g.28045.CDS.1647

40. isopentadecanoyl-glycerol-3-phosphate O-acyltransferase
   Glycerol 3-phosphate + H+ + fa3coa,Iso-C15:0 CoA Isopentadecanoyl-CoA => 1-isopentadecanoyl-sn-glycerol 3-phosphate (13-methyl-tetradecanoyl, iso-C15) + CoA  (cytosol)
   Genes: g.28045.CDS.1701 and (g.28045.CDS.12 or g.28045.CDS.265)

41. isoheptadecanoyl-1-acylglycerol-3-phosphate O-acyltransferase
   1-isoheptadecanoyl-sn-glycerol 3-phosphate (15-methyl-hexadecanoyl, iso-C17) + fa11coa, Iso-C17:0 CoA Isoheptadecanoyl-CoA => CoA + 1,2-diisoheptadecanoyl-sn-glycerol 3-phosphate (15-methyl-hexadecanoyl, iso-C17)  (cytosol)
   Genes: g.28045.CDS.1234

42. isoheptadecanoyl-phosphatidate cytidylyltransferase
   CTP + H+ + 1,2-diisoheptadecanoyl-sn-glycerol 3-phosphate (15-methyl-hexadecanoyl, iso-C17) => CDP-1,2-diisoheptadecanoylglycerol (15-methyl-hexadecanoyl, iso-C17) + Diphosphate  (cytosol)
   Genes: g.28045.CDS.1312

43. isoheptadecanoyl-CDPdiacylglycerolsn-glycerol-3-phosphate 3-phosphatidyltransferase
   CDP-1,2-diisoheptadecanoylglycerol (15-methyl-hexadecanoyl, iso-C17) + Glycerol 3-phosphate => CMP + H+ + Phosphatidylglycerophosphate (15-methyl-hexadecanoyl, iso-C17)  (cytosol)
   Genes: unknown gene

44. isoheptadecanoyl-Phosphatidylglycerophosphate phosphohydrolase
   H2O + Phosphatidylglycerophosphate (15-methyl-hexadecanoyl, iso-C17) => Phosphatidylglycerol (15-methyl-hexadecanoyl, iso-C17) + phosphate  (cytosol)
   Genes: unknown gene

45. isoheptadecanoyl-CDPdiacylglycerol-serine O-phosphatidyltransferase
   CDP-1,2-diisoheptadecanoylglycerol (15-methyl-hexadecanoyl, iso-C17) + L-serine => CMP + H+ + Phosphatidylserine (15-methyl-hexadecanoyl, iso-C17)  (cytosol)
   Genes: g.28045.CDS.970

46. isoheptadecanoyl-phosphatidylserine decarboxylase
   H+ + Phosphatidylserine (15-methyl-hexadecanoyl, iso-C17) => CO2 + Phosphatidylethanolamine (15-methyl-hexadecanoyl, iso-C17)  (cytosol)
   Genes: g.28045.CDS.1647

47. isoheptadecanoyl-glycerol-3-phosphate O-acyltransferase
   Glycerol 3-phosphate + fa11coa, Iso-C17:0 CoA Isoheptadecanoyl-CoA => 1-isoheptadecanoyl-sn-glycerol 3-phosphate (15-methyl-hexadecanoyl, iso-C17) + CoA  (cytosol)
   Genes: g.28045.CDS.1701 and (g.28045.CDS.265 or g.28045.CDS.12)

48. isohexadecanoyl-1-acylglycerol-3-phosphate O-acyltransferase
   1-isohexadecanoyl-sn-glycerol 3-phosphate (14-methyl-pentadecanoyl, iso-C16) + fa6coa,Iso-C16:0 CoA Isohexadecanoyl-CoA => CoA + H+ + 1,2-diisohexadecanoyl-sn-glycerol 3-phosphate (14-methyl-pentadecanoyl, iso-C16)  (cytosol)
   Genes: g.28045.CDS.1234

49. isohexadecanoyl-phosphatidate cytidylyltransferase
   CTP + H+ + 1,2-diisohexadecanoyl-sn-glycerol 3-phosphate (14-methyl-pentadecanoyl, iso-C16) => CDP-1,2-diisohexadecanoylglycerol (14-methyl-pentadecanoyl, iso-C16) + Diphosphate  (cytosol)
   Genes: g.28045.CDS.1312

50. isohexadecanoyl-CDPdiacylglycerol-serine O-phosphatidyltransferase
   CDP-1,2-diisohexadecanoylglycerol (14-methyl-pentadecanoyl, iso-C16) + L-serine => CMP + H+ + Phosphatidylserine (14-methyl-pentadecanoyl, iso-C16)  (cytosol)
   Genes: g.28045.CDS.970

51. isohexadecanoyl-phosphatidylserine decarboxylase
   H+ + Phosphatidylserine (14-methyl-pentadecanoyl, iso-C16) => CO2 + Phosphatidylethanolamine (14-methyl-pentadecanoyl, iso-C16)  (cytosol)
   Genes: g.28045.CDS.1647

52. isohexadecanoyl-glycerol-3-phosphate O-acyltransferase
   Glycerol 3-phosphate + H+ + fa6coa,Iso-C16:0 CoA Isohexadecanoyl-CoA => 1-isohexadecanoyl-sn-glycerol 3-phosphate (14-methyl-pentadecanoyl, iso-C16) + CoA  (cytosol)
   Genes: g.28045.CDS.1701 and (g.28045.CDS.265 or g.28045.CDS.12)

53. anteisopentadecanoyl-1-acylglycerol-3-phosphate O-acyltransferase
   1-anteisopentadecanoyl-sn-glycerol 3-phosphate (12-methyl-tetradecanoyl, anteiso-C15) + fa4coa,Anteiso-C15:0 CoA Anteisopentadecanoyl-CoA => CoA + H+ + 1,2-dianteisopentadecanoyl-sn-glycerol 3-phosphate (12-methyl-tetradecanoyl, anteiso-C15)  (cytosol)
   Genes: g.28045.CDS.1234

54. anteisopentadecanoyl-phosphatidate cytidylyltransferase
   CTP + H+ + 1,2-dianteisopentadecanoyl-sn-glycerol 3-phosphate (12-methyl-tetradecanoyl, anteiso-C15) => CDP-1,2-dianteisopentadecanoylglycerol (12-methyl-tetradecanoyl, anteiso-C15) + Diphosphate  (cytosol)
   Genes: g.28045.CDS.1312

55. anteisopentadecanoyl-CDPdiacylglycerol-serine O-phosphatidyltransferase
   CDP-1,2-dianteisopentadecanoylglycerol (12-methyl-tetradecanoyl, anteiso-C15) + L-serine => CMP + H+ + Phosphatidylserine (12-methyl-tetradecanoyl, anteiso-C15)  (cytosol)
   Genes: g.28045.CDS.970

56. anteisopentadecanoyl-phosphatidylserine decarboxylase
   H+ + Phosphatidylserine (12-methyl-tetradecanoyl, anteiso-C15) => CO2 + Phosphatidylethanolamine (12-methyl-tetradecanoyl, anteiso-C15)  (cytosol)
   Genes: g.28045.CDS.1647

57. anteisopentadecanoyl-glycerol-3-phosphate O-acyltransferase
   fa4coa,Anteiso-C15:0 CoA Anteisopentadecanoyl-CoA + Glycerol 3-phosphate + H+ => 1-anteisopentadecanoyl-sn-glycerol 3-phosphate (12-methyl-tetradecanoyl, anteiso-C15) + CoA  (cytosol)
   Genes: g.28045.CDS.1701 and (g.28045.CDS.12 or g.28045.CDS.265)

58. anteisoheptadecanoyl-1-acylglycerol-3-phosphate O-acyltransferase
   1-anteisoheptadecanoyl-sn-glycerol 3-phosphate (14-methyl-hexadecanoyl, anteiso-C17) + fa12coa,Anteiso-C17:0 CoA Anteisoheptadecanoyl-CoA => CoA + 1,2-dianteisoheptadecanoyl-sn-glycerol 3-phosphate (14-methyl-hexadecanoyl, anteiso-C17)  (cytosol)
   Genes: g.28045.CDS.1234

59. anteisoheptadecanoyl-phosphatidate cytidylyltransferase
   CTP + H+ + 1,2-dianteisoheptadecanoyl-sn-glycerol 3-phosphate (14-methyl-hexadecanoyl, anteiso-C17) => CDP-1,2-dianteisoheptadecanoylglycerol (14-methyl-hexadecanoyl, anteiso-C17) + Diphosphate  (cytosol)
   Genes: g.28045.CDS.1312

60. anteisoheptadecanoyl-CDPdiacylglycerolsn-glycerol-3-phosphate 3-phosphatidyltransferase
   CDP-1,2-dianteisoheptadecanoylglycerol (14-methyl-hexadecanoyl, anteiso-C17) + Glycerol 3-phosphate => CMP + H+ + Phosphatidylglycerophosphate (14-methyl-hexadecanoyl, anteiso-C17)  (cytosol)
   Genes: unknown gene

61. anteisoheptadecanoyl-Phosphatidylglycerophosphate phosphohydrolase
   H2O + Phosphatidylglycerophosphate (14-methyl-hexadecanoyl, anteiso-C17) => Phosphatidylglycerol (14-methyl-hexadecanoyl, anteiso-C17) + phosphate  (cytosol)
   Genes: unknown gene

62. anteisoheptadecanoyl-CDPdiacylglycerol-serine O-phosphatidyltransferase
   CDP-1,2-dianteisoheptadecanoylglycerol (14-methyl-hexadecanoyl, anteiso-C17) + L-serine => CMP + H+ + Phosphatidylserine (14-methyl-hexadecanoyl, anteiso-C17)  (cytosol)
   Genes: g.28045.CDS.970

63. anteisoheptadecanoyl-phosphatidylserine decarboxylase
   H+ + Phosphatidylserine (14-methyl-hexadecanoyl, anteiso-C17) => CO2 + Phosphatidylethanolamine (14-methyl-hexadecanoyl, anteiso-C17)  (cytosol)
   Genes: g.28045.CDS.1647

64. anteisoheptadecanoyl-glycerol-3-phosphate O-acyltransferase
   fa12coa,Anteiso-C17:0 CoA Anteisoheptadecanoyl-CoA + Glycerol 3-phosphate => 1-anteisoheptadecanoyl-sn-glycerol 3-phosphate (14-methyl-hexadecanoyl, anteiso-C17) + CoA  (cytosol)
   Genes: g.28045.CDS.1701 and (g.28045.CDS.12 or g.28045.CDS.265)

65. 6-carboxyhexanoate-CoA ligase, EC 6.2.1.14
   ATP + CoA + Pimelate => AMP + Pimeloyl-CoA + Diphosphate  (cytosol)
   Genes: g.28045.CDS.1840

66. glycerol-3-phosphate acyltransferase (C12:0), EC 2.3.1.15
   Dodecanoyl-ACP (n-C12:0ACP) + Glycerol 3-phosphate => 1-acyl-sn-glycerol 3-phosphate(2-) + acyl carrier protein  (cytosol)
   Genes: g.28045.CDS.1701 and (g.28045.CDS.265 or g.28045.CDS.12)

67. 1-tetradecanoyl-sn-glycerol 3-phosphate O-acyltransferase (n-C12:0), EC 2.3.1.51
   1-acyl-sn-glycerol 3-phosphate(2-) + Dodecanoyl-ACP (n-C12:0ACP) => acyl carrier protein + 1,2-didodecanoyl-sn-glycerol 3-phosphate  (cytosol)
   Genes: g.28045.CDS.1234

68. CDP-diacylglycerol synthetase (n-C12:0), EC 2.7.7.41
   CTP + H+ + 1,2-didodecanoyl-sn-glycerol 3-phosphate => CDP-1,2-didodecanoylglycerol + Diphosphate  (cytosol)
   Genes: g.28045.CDS.1312

69. Phosphatidylserine syntase (n-C12:0), EC 2.7.8.8
   CDP-1,2-didodecanoylglycerol + L-serine => CMP + H+ + phosphatidylserine (didodecanoyl, n-C12:0)  (cytosol)
   Genes: g.28045.CDS.970

70. Phosphatidylserine decarboxylase (n-C12:0), EC 4.1.1.65
   H+ + phosphatidylserine (didodecanoyl, n-C12:0) => CO2 + phosphatidylethanolamine (didodecanoyl, n-C12:0)  (cytosol)
   Genes: g.28045.CDS.1647

71. glycerol-3-phosphate acyltransferase (C14:0), EC 2.3.1.15
   Glycerol 3-phosphate + Myristoyl-ACP (n-C14:0ACP) => 1-tetradecanoyl-sn-glycerol 3-phosphate + acyl carrier protein  (cytosol)
   Genes: g.28045.CDS.1701 and (g.28045.CDS.12 or g.28045.CDS.265)

72. 1-tetradecanoyl-sn-glycerol 3-phosphate O-acyltransferase (n-C14:0), EC 2.3.1.51
   1-tetradecanoyl-sn-glycerol 3-phosphate + Myristoyl-ACP (n-C14:0ACP) => acyl carrier protein + 1,2-ditetradecanoyl-sn-glycerol 3-phosphate  (cytosol)
   Genes: g.28045.CDS.1234

73. glycerol-3-phosphate acyltransferase (C14:1), EC 2.3.1.15
   Glycerol 3-phosphate + cis-tetradec-7-enoyl-[acyl-carrier protein] (n-C14:1) => 1-tetradec-7-enoyl-sn-glycerol 3-phosphate + acyl carrier protein  (cytosol)
   Genes: g.28045.CDS.1701 and (g.28045.CDS.12 or g.28045.CDS.265)

74. 1-tetradec-7-enoyl-sn-glycerol 3-phosphate O-acyltransferase (n-C14:1), EC 2.3.1.51
   1-tetradec-7-enoyl-sn-glycerol 3-phosphate + cis-tetradec-7-enoyl-[acyl-carrier protein] (n-C14:1) => acyl carrier protein + 1,2-ditetradec-7-enoyl-sn-glycerol 3-phosphate  (cytosol)
   Genes: g.28045.CDS.1234

75. CDP-diacylglycerol synthetase (n-C14:1), EC 2.7.7.41
   CTP + H+ + 1,2-ditetradec-7-enoyl-sn-glycerol 3-phosphate => CDP-1,2-ditetradec-7-enoylglycerol + Diphosphate  (cytosol)
   Genes: g.28045.CDS.1312

76. Phosphatidylserine syntase (n-C14:1)
   CDP-1,2-ditetradec-7-enoylglycerol + L-serine => CMP + H+ + phosphatidylserine (ditetradec-7-enoyl, n-C14:1)  (cytosol)
   Genes: g.28045.CDS.970

77. Phosphatidylserine decarboxylase (n-C14:1)
   H+ + phosphatidylserine (ditetradec-7-enoyl, n-C14:1) => CO2 + phosphatidylethanolamine (ditetradec-7-enoyl, n-C14:1)  (cytosol)
   Genes: g.28045.CDS.1647

78. glycerol-3-phosphate acyltransferase (C16:0), EC 2.3.1.15
   Glycerol 3-phosphate + Palmitoyl-ACP (n-C16:0ACP) => 1-hexadecanoyl-sn-glycerol 3-phosphate + acyl carrier protein  (cytosol)
   Genes: g.28045.CDS.1701 and (g.28045.CDS.265 or g.28045.CDS.12)

79. 1-hexadecanoyl-sn-glycerol 3-phosphate O-acyltransferase (n-C16:0), EC 2.3.1.51
   1-hexadecanoyl-sn-glycerol 3-phosphate + Palmitoyl-ACP (n-C16:0ACP) => acyl carrier protein + 1,2-dihexadecanoyl-sn-glycerol 3-phosphate  (cytosol)
   Genes: g.28045.CDS.1234

80. glycerol-3-phosphate acyltransferase (C16:1), EC 2.3.1.15
   Glycerol 3-phosphate + cis-hexadec-9-enoyl-[acyl-carrier protein] (n-C16:1) => 1-hexadec-9-enoyl-sn-glycerol 3-phosphate + acyl carrier protein  (cytosol)
   Genes: (g.28045.CDS.265 or g.28045.CDS.12) and g.28045.CDS.1701

81. 1-hexadec-7-enoyl-sn-glycerol 3-phosphate O-acyltransferase (n-C16:1), EC 2.3.1.51
   1-hexadec-9-enoyl-sn-glycerol 3-phosphate + cis-hexadec-9-enoyl-[acyl-carrier protein] (n-C16:1) => acyl carrier protein + 1,2-dihexadec-9-enoyl-sn-glycerol 3-phosphate  (cytosol)
   Genes: g.28045.CDS.1234

82. CDP-diacylglycerol synthetase (n-C16:1), EC 2.7.7.41
   CTP + H+ + 1,2-dihexadec-9-enoyl-sn-glycerol 3-phosphate => CDP-1,2-dihexadec-9-enoylglycerol + Diphosphate  (cytosol)
   Genes: g.28045.CDS.1312

83. Phosphatidylserine syntase (n-C16:1), EC 2.7.8.8
   CDP-1,2-dihexadec-9-enoylglycerol + L-serine => CMP + H+ + phosphatidylserine (dihexadec-9-enoyl, n-C16:1)  (cytosol)
   Genes: g.28045.CDS.970

84. Phosphatidylserine decarboxylase (n-C16:1), EC 4.1.1.65
   H+ + phosphatidylserine (dihexadec-9-enoyl, n-C16:1) => CO2 + phosphatidylethanolamine (dihexadec-9enoyl, n-C16:1)  (cytosol)
   Genes: g.28045.CDS.1647

85. glycerol-3-phosphate acyltransferase (C18:0), EC 2.3.1.15
   Glycerol 3-phosphate + Octadecanoyl-ACP (n-C18:0ACP) => 1-octadecanoyl-sn-glycerol 3-phosphate + acyl carrier protein  (cytosol)
   Genes: g.28045.CDS.1701 and (g.28045.CDS.12 or g.28045.CDS.265)

86. 1-octadecanoyl-sn-glycerol 3-phosphate O-acyltransferase (n-C18:0), EC 2.3.1.51
   1-octadecanoyl-sn-glycerol 3-phosphate + Octadecanoyl-ACP (n-C18:0ACP) => acyl carrier protein + 1,2-dioctadecanoyl-sn-glycerol 3-phosphate  (cytosol)
   Genes: g.28045.CDS.1234

87. glycerol-3-phosphate acyltransferase (C18:1), EC 2.3.1.15
   Glycerol 3-phosphate + cis-octadec-11-enoyl-[acyl-carrier protein] (n-C18:1) => 1-octadec-11-enoyl-sn-glycerol 3-phosphate + acyl carrier protein  (cytosol)
   Genes: g.28045.CDS.1701 and (g.28045.CDS.265 or g.28045.CDS.12)

88. 1-octadec-7-enoyl-sn-glycerol 3-phosphate O-acyltransferase (n-C18:1), EC 2.3.1.51
   1-octadec-11-enoyl-sn-glycerol 3-phosphate + cis-octadec-11-enoyl-[acyl-carrier protein] (n-C18:1) => acyl carrier protein + 1,2-dioctadec-11-enoyl-sn-glycerol 3-phosphate  (cytosol)
   Genes: g.28045.CDS.1234

89. CDP-diacylglycerol synthetase (n-C18:1), EC 2.7.7.41
   CTP + H+ + 1,2-dioctadec-11-enoyl-sn-glycerol 3-phosphate => CDP-1,2-dioctadec-11-enoylglycerol + Diphosphate  (cytosol)
   Genes: g.28045.CDS.1312

90. Phosphatidylserine syntase (n-C18:1), EC 2.7.8.8
   CDP-1,2-dioctadec-11-enoylglycerol + L-serine => CMP + H+ + phosphatidylserine (dioctadec-11-enoyl, n-C18:1)  (cytosol)
   Genes: g.28045.CDS.970

91. Phosphatidylserine decarboxylase (n-C18:1), EC 4.1.1.65
   H+ + phosphatidylserine (dioctadec-11-enoyl, n-C18:1) => CO2 + phosphatidylethanolamine (dioctadec-11-enoyl, n-C18:1)  (cytosol)
   Genes: g.28045.CDS.1647

92. Glycerol-3-Phosphate Dehydrogenase (NAD), EC 1.1.1.8, 1.1.1.94
   Glycerol 3-phosphate + NAD+ <=> Dihydroxyacetone phosphate + H+ + NADH  (cytosol)
   Genes: g.28045.CDS.1814 or g.28045.CDS.1814

93. Alkaline Phosphatase, EC 3.1.3, 3.1.3.1, 3.1.3.2
   Dihydroxyacetone phosphate + H2O => glycerone + phosphate  (cytosol)
   Genes: g.28045.CDS.1022

94. glycerol-3-phosphate dehydrogenase (NADP), EC 1.1.1.94
   Glycerol 3-phosphate + NADP+ <=> Dihydroxyacetone phosphate + H+ + NADPH  (cytosol)
   Genes: g.28045.CDS.1814 or g.28045.CDS.1814

95. Phosphoethanolamine Cytidyltransferase, EC 2.7.7.14
   CTP + O-phosphonatoethanaminium(1-) + H+ => CDP-ethanolamine(1-) + Diphosphate  (cytosol)
   Genes: g.28045.CDS.1470

Genes: g.28045.CDS.901, g.28045.CDS.1234, g.28045.CDS.1022, g.28045.CDS.1840, g.28045.CDS.1312, g.28045.CDS.1701, g.28045.CDS.265, g.28045.CDS.12, g.28045.CDS.1814, g.28045.CDS.1470, g.28045.CDS.1647, g.28045.CDS.970